cuticular wax biosynthesis

Organism: Boechera stricta
Source: BstrictaCyc enzyme list, placed on PMN pathways by enzyme name (computationally predicted pathway/genome database)

Reactions in order:
1. a very-long-chain fatty acyl-CoA + NADPH + H+ => a very-long-chain fatty aldehyde + coenzyme A + NADP+ (EC 1.2.1; RXN-1021)
   no enzyme is linked to this step in the database
2. a very-long-chain fatty aldehyde => an alkane + carbon monoxide (EC 4.1.99.5; RXN-1025)
   enzyme: fatty aldehyde decarbonylase, encoded by Bostr.23794s0305, Bostr.26833s0474, Bostr.5325s0145, Bostr.5325s0146
3. an alkane => a secondary alcohol (RXN-1022)
   enzyme: midchain alkane hydroxylase, encoded by Bostr.11928s0001, Bostr.17775s0014, Bostr.7867s1071, Bostr.5022s0043, Bostr.27895s0162, Bostr.15654s0064, Bostr.25542s0134, Bostr.25542s0135, Bostr.25542s0137, Bostr.25542s0138, Bostr.25542s0136, Bostr.18809s0001
4. a secondary alcohol + an oxidized electron carrier => a ketone + a reduced two electron carrier (EC 1.1.99; RXN-1023)
   no enzyme is linked to this step in the database
5. a very-long-chain fatty acyl-CoA + 2 NADPH + 2 H+ => a very-long-chain fatty alcohol + 2 NADP+ + coenzyme A (EC 1.2.1; RXNQT-4192)
   no enzyme is linked to this step in the database
6. a very-long-chain fatty alcohol + a long-chain fatty acyl-CoA => a wax ester + coenzyme A (EC 2.3.1.75; RXNQT-4193)
   no enzyme is linked to this step in the database

Genes (16): Bostr.23794s0305, Bostr.26833s0474, Bostr.5325s0145, Bostr.5325s0146, Bostr.11928s0001, Bostr.17775s0014, Bostr.7867s1071, Bostr.5022s0043, Bostr.27895s0162, Bostr.15654s0064, Bostr.25542s0134, Bostr.25542s0135, Bostr.25542s0137, Bostr.25542s0138, Bostr.25542s0136, Bostr.18809s0001

Identifier: PWY-282
Pathway class: Epidermal Structures; Fatty Acid and Lipid Biosynthesis
Linked pathways: a very-long-chain fatty acyl-CoA -> very long chain fatty acid biosynthesis I
Evidence in the reference record: experimental
References: PMID 10330468, 16980563, 18621978, 17905869

Summary (from the reference record of this pathway):
Above-ground epidermal surfaces of vascular plants are covered by a lipophilic layer known as the cuticle. Plant cuticles are composed of cutin (cutin biosynthesis) and cuticular wax. The major components of cuticular wax are very long chain fatty acids (chain length is greater than 18 carbon) and very long chain fatty acid derived aldehydes, alkanes, secondary alcohols, ketones, primary alcohols, and wax esters. The composition of cuticular wax varies among species and even within species in different tissues and at different developmental stages.
